Organism: Beta vulgaris subsp. vulgaris
Source: MapMan bin assignment (MapMan store resource 534)

Apocytochrome component PetA (1):
alg63301.1

Apocytochrome b component PetB (1):
alg63318.1

Rieske iron-sulfur component PetC (1):
bv9_206750_aefc

Component PetD/IV (1):
alg63319.1

Component PetG/V (1):
alg63307.1

Component PetL/VI (1):
alg63306.1

Component PetM/VII (1):
bv1_012920_jdxy

Component PetN (1):
alg63282.1

Assembly (11):
bv4_093100_ecgu, bv9_203300_uknn, alg63336.1, bv9_217910_hyyr, bv8_199430_hghc, bv2_033280_eidr, bv2_041000_dwtw, bv6_155270_ctiu, bv6_151770_onoe, bv3_066490_zdea, bv8_181320_skus

MapMan bin: Photosynthesis > photophosphorylation > cytochrome b6/f complex
Identifier: 1.1.2
Parent bin: Photosynthesis > photophosphorylation
Child terms with annotated genes: Photosynthesis > photophosphorylation > cytochrome b6/f complex > apocytochrome f component PetA (1); Photosynthesis > photophosphorylation > cytochrome b6/f complex > apocytochrome b component PetB (1); Photosynthesis > photophosphorylation > cytochrome b6/f complex > Rieske iron-sulfur component PetC (1); Photosynthesis > photophosphorylation > cytochrome b6/f complex > component PetD/IV (1); Photosynthesis > photophosphorylation > cytochrome b6/f complex > component PetG/V (1); Photosynthesis > photophosphorylation > cytochrome b6/f complex > component PetL/VI (1); Photosynthesis > photophosphorylation > cytochrome b6/f complex > component PetM/VII (1); Photosynthesis > photophosphorylation > cytochrome b6/f complex > component PetN (1); Photosynthesis > photophosphorylation > cytochrome b6/f complex > assembly (11)
